One subsystem of Hypericibacter-adhaerens (paromita98/RECONSTRUCTION-OF-GENOME-SCALE-METABOLIC-MODEL), a genome-scale metabolic model of Hypericibacter adhaerens: 22 reactions and 2 genes.

1. Palmitoyl-CoA hydrolase, EC 3.1.2.2
   H2O + Palmitoyl-CoA => H+ + CoA + Palmitate  (cytosol)

2. FMNH2:NAD+ oxidoreductase, EC 1.5.1.39
   2 H+ + NADH + FMN => NAD + FMNH2  (cytosol)

3. FMNH2:NADP+ oxidoreductase, EC 1.5.1.38
   2 H+ + NADPH + FMN => NADP + FMNH2  (cytosol)

4. Dodecanoyl-[acyl-carrier-protein] hydrolase, EC 3.1.2.21
   H2O + Dodecanoyl-ACP => H+ + ACP + ddca  (cytosol)
   Genes: NZ_CP042582_1_1708178_1706007 or NZ_CP042582_1_757446_759527

5. fatty-acyl-ACP hydrolase, EC 3.1.2.14
   H2O + Decanoyl-ACP => H+ + ACP + Decanoate  (cytosol)

6. fatty-acyl-ACP hydrolase, EC 3.1.2.14
   H2O + Myristoyl-ACP => H+ + ACP + Myristic acid  (cytosol)

7. fatty-acyl-ACP hydrolase, EC 3.1.2.14
   H2O + Octanoyl-ACP => H+ + ACP + octanoate  (cytosol)

8. decanoyl-CoA hydrolase, EC 3.1.2.2
   H2O + Decanoyl-CoA => H+ + CoA + Decanoate  (cytosol)

9. lauroyl-CoA hydrolase, EC 3.1.2.2
   H2O + Lauroyl-CoA => H+ + CoA + ddca  (cytosol)

10. myristoyl-CoA hydrolase, EC 3.1.2.2
   H2O + Myristoyl-CoA => H+ + CoA + Myristic acid  (cytosol)

11. Stearoyl-CoA hydrolase, EC 3.1.2.2
   H2O + strcoa => H+ + CoA + ocdca  (cytosol)

12. fatty-acyl-ACP hydrolase, EC 3.1.2.14
   H2O + Octadecanoyl-ACP => H+ + ACP + ocdca  (cytosol)

13. Icosanoyl-CoA hydrolase, EC 3.1.2.2
   H2O + Icosanoyl-CoA => 2 H+ + CoA + Arachidic acid  (cytosol)

14. Oleoyl-CoA hydrolase, EC 3.1.2.2
   H2O + Oleoyl-CoA => H+ + CoA + Oleate  (cytosol)

15. Linoleoyl-CoA hydrolase, EC 3.1.2.2
   H2O + Linoleoyl-CoA => 2 H+ + CoA + Linoleate  (cytosol)

16. rxn11713, EC 3.1.2.2
   H2O + alpha-Linolenoyl-CoA => 2 H+ + CoA + Linolenate  (cytosol)

17. rxn11714, EC 3.1.2.2
   H2O + (5Z,8Z,11Z,14Z,17Z)-Icosapentaenoyl-CoA => 2 H+ + CoA + Eicosapentaenoic acid  (cytosol)

18. rxn11715, EC 3.1.2.2
   H2O + (4Z,7Z,10Z,13Z,16Z,19Z)-Docosahexaenoyl-CoA => 2 H+ + CoA + Docosahexaenoic acid  (cytosol)

19. rxn11716, EC 3.1.2.2
   H2O + gamma-Linolenoyl-CoA => 2 H+ + CoA + Gamolenic acid  (cytosol)

20. rxn11717, EC 3.1.2.2
   H2O + 8,11,14-Icosatrienoyl-CoA => 2 H+ + CoA + 8,11,14-Icosatrienoate  (cytosol)

21. rxn11718, EC 3.1.2.2
   H2O + Arachidonyl-CoA => 2 H+ + CoA + Arachidonate  (cytosol)

22. RXN-9548, EC 3.1.2.14
   H2O + Stearoyl-[acyl-carrier protein] => H+ + ACP + ocdca  (cytosol)

Subsystem: bacterial bioluminescence